Organism: Caenispirillum bisanense. Proteins placed by automatic annotation (unreviewed entries).

Sub-pathway: spermidine from putrescine
Step 1 of 1: spermidine synthase (EC 2.5.1.16). Genes: speE (SAMN05421508_101833, A0A286G7N7)
  S-adenosyl 3-(methylsulfanyl)propylamine + putrescine = S-methyl-5'-thioadenosine + spermidine + H(+) [RHEA:12721]

Pathway: spermidine biosynthesis (amine and polyamine biosynthesis) in Caenispirillum bisanense.
